Limosilactobacillus fermentum M4

Carbohydrate-active enzymes of this genome, by CAZy family (locus or protein name [GenBank protein]).
Taxonomy ID: 1613
Lineage: cellular organisms; Bacteria; Bacillati; Bacillota; Bacilli; Lactobacillales; Lactobacillaceae; Limosilactobacillus
Glycoside Hydrolases (GH) in 12 proteins; GlycosylTransferases (GT) in 25 proteins; Carbohydrate-Binding Modules (CBM) in 4 proteins

GH2
  LT982_01735 [URL83154.1]
GH3
  LT982_02505 (fragment) [URL83710.1]
GH13
  LT982_09145 [URL82669.1]
GH25
  LT982_00370 [URL82899.1]
GH32
  LT982_04680 [URL83659.1]
GH36
  LT982_03485 [URL83454.1]
GH65
  LT982_03035 [URL83375.1]
GH73
  LT982_04555 [URL83637.1]
  LT982_05640 [URL83748.1]
  LT982_06050 [URL82110.1]
  LT982_05260 [URL81980.1]
GH73+CBM50+CBM50+CBM50+CBM50+CBM50
  LT982_03330 [URL83427.1]
GT2
  LT982_02645 [URL83307.1]
  LT982_02685 (fragment) [URL83313.1]
  LT982_05665 [URL82050.1]
  LT982_05680 [URL82053.1]
  LT982_05655 [URL82048.1]
  LT982_02680 (fragment) [URL83312.1]
  LT982_06950 (fragment) [URL83758.1]
  LT982_02640 [URL83306.1]
  LT982_05685 [URL82054.1]
GT4
  LT982_05795 [URL82074.1]
  LT982_02900 (Asp1) [URL83349.1]
  LT982_05790 [URL82073.1]
  LT982_02905 [URL83350.1]
  LT982_02655 (fragment) [URL83308.1]
  LT982_02695 [URL83314.1]
  LT982_02675 [URL83311.1]
GT28
  LT982_09960 (MurG) [URL82808.1]
GT51
  LT982_06130 [URL82125.1]
  LT982_06875 [URL82265.1]
GT111
  LT982_05605 [URL82040.1]
GT113
  LT982_05675 [URL82052.1]
GT119
  LT982_09805 [URL82780.1]
  LT982_00685 [URL82962.1]
GT125
  LT982_05610 [URL82041.1]
GTnc
  LT982_02630 [URL83304.1]
CBM50
  LT982_00090 [URL82843.1]
  LT982_05920 [URL82084.1]
  LT982_01035 [URL83019.1]